Pathway: alpha-Linolenic acid metabolism - Campylobacter rectus
KEGG pathway crx00592
Organism: Campylobacter rectus (Prokaryotes > Bacteria > Campylobacterota > Campylobacter)
Derived from the reference map by orthology, which does not show that the pathway is active here.
Class: Metabolism > Lipid metabolism

Reactions:
- Phosphatidylcholine => (9Z,12Z,15Z)-Octadecatrienoic acid. Phosphatidylcholine + H2O <=> 1-Acyl-sn-glycero-3-phosphocholine + (9Z,12Z,15Z)-Octadecatrienoic acid (R07859, EC 3.1.1.4). Catalysed by phospholipase A1/A2: pldA (CRECT_0203).
- Phosphatidylcholine => (9Z,12Z,15Z)-Octadecatrienoic acid. Phosphatidylcholine + H2O <=> 2-Acyl-sn-glycero-3-phosphocholine + (9Z,12Z,15Z)-Octadecatrienoic acid (R07860, EC 3.1.1.32). Catalysed by phospholipase A1/A2: pldA.
